One subsystem of 9685 (GEMsforTrophicLevels), a genome-scale metabolic model of Felis catus: 12 reactions.

reaction | equation | compartment | EC | gene rule | PMID
Binding of Betaglucans with Glycocholate | glycocholate + Beta-Glucans -> Beta Glucan-Glycocholate Complex | extracellular | - | - | 17251929
Binding of Betaglucans with Taurocholate | taurocholate + Beta-Glucans -> Beta Glucan-Taurocholic Acid Complex | extracellular | - | - | 17251929
Binding of Betaglucans with Taurodeoxycholate | Beta-Glucans + taurodeoxycholate -> Beta Glucan-Taurodeoxycholic Acid Complex | extracellular | - | - | 17251929
Binding of Guar Gums with Deoxyxholic Acid | 3alpha,12alpha-dihydroxy-5beta-cholanate + Gums -> Guar Gum-Deoxyxholic Acid Complex | extracellular | - | - | 21611850, 7825524
Binding of Guar Gums with Glycocholate | glycocholate + Gums -> Guar Gum-Glycocholate Complex | extracellular | - | - | 21611850, 7825524
Binding of Guar Gums with Taurocholate | taurocholate + Gums -> Guar Gum-Taurocholic Acid Complex | extracellular | - | - | 21611850, 7825524
Binding of Pectins with Deoxycholic Acid | H+ + 3alpha,12alpha-dihydroxy-5beta-cholanate + Pectin -> Pectin-Deoxycholic Acid Complex | extracellular | - | - | 16925468, 12537466, 9808647
Binding of Pectins with Glycocholate | glycocholate + H+ + Pectin -> Pectin-Glycocholate Complex | extracellular | - | - | 16925468, 12537466, 9808647
Binding of Pectins with Taurocholate | H+ + taurocholate + Pectin -> Pectin-Taurocholic Acid Complex | extracellular | - | - | 16925468, 12537466, 9808647
Binding of Psyllium with Glycocholate | glycocholate + Psyllium -> Psillium-Glycocholic Acid Complex | extracellular | - | - | -
Binding of Psyllium with Taurocholate | taurocholate + Psyllium -> Psyllium-Taurocholic Acid Complex | extracellular | - | - | -
Binding of Psyllium with Taurodeoxycholate | taurodeoxycholate + Psyllium -> Psyllium-Taurodeoxycholic Acid Complex | extracellular | - | - | -

Subsystem: Dietary fiber binding